# Cellular respiration > oxidative phosphorylation > cytochrome c oxidase complex > accessory assembly components > component COX15

Organism: Helianthus annuus
Source: MapMan bin assignment (PLAZA 5.0)

Genes assigned to this bin (2):
- HanXRQChr11g0334561
- HanXRQChr04g0114571

Identifier: 2.4.5.2.3
Parent bin: Cellular respiration > oxidative phosphorylation > cytochrome c oxidase complex > accessory assembly components
